Protein export - Luteibacter aegosomaticola
KEGG pathway laes03060
Organism: Luteibacter aegosomaticola (Prokaryotes > Bacteria > other Gammaproteobacteria > Luteibacter)
Derived from the reference map by orthology, which does not show that the pathway is active here.
Class: Genetic Information Processing > Folding, sorting and degradation

Genes:
secY (L2Y96_05735): preprotein translocase subunit SecY [K03076]
secE (L2Y96_05570): preprotein translocase subunit SecE [K03073]
secG (L2Y96_09005): preprotein translocase subunit SecG [K03075]
secD (L2Y96_17465): protein translocase subunit SecD [K03072]
secF (L2Y96_17460): protein translocase subunit SecF [K03074]
yajC (L2Y96_17470): preprotein translocase subunit YajC [K03210]
yidC (L2Y96_22860): membrane protein insertase YidC [K03217]
secA (L2Y96_18610): preprotein translocase subunit SecA [K03070; EC 7.4.2.8]
secB (L2Y96_02075): protein-export chaperone SecB [K03071]
ffh (L2Y96_15390): signal recognition particle protein [K03106; EC 3.6.5.4]
ffs (L2Y96_14440): signal recognition particle sRNA small type [K01983]
ftsY (L2Y96_16810): signal recognition particle-docking protein FtsY [K03110]
tatA (L2Y96_20225): twin-arginine translocase TatA/TatE family subunit [K03116]
tatB (L2Y96_20220): Sec-independent protein translocase protein TatB [K03117]
tatC (L2Y96_20215): twin-arginine translocase subunit TatC [K03118]
lepB (L2Y96_09290): signal peptidase I [K03100; EC 3.4.21.89]
lspA (L2Y96_16005): signal peptidase II [K03101; EC 3.4.23.36]
